Organism: Falsochrobactrum shanghaiense. Proteins placed by automatic annotation (unreviewed entries).

Member: mannonate dehydratase (EC 4.2.1.8). Genes: uxuA (DKP76_12765, A0A316J8K4), uxuA (DKP76_04060, A0A316JC86)
  D-mannonate = 2-dehydro-3-deoxy-D-gluconate + H2O [RHEA:20097]
Member: glucuronate isomerase (EC 5.3.1.12). Genes: uxaC (DKP76_12755, A0A316J7K2)
  aldehydo-D-galacturonate = keto-D-tagaturonate [RHEA:27702]
  D-glucuronate = D-fructuronate [RHEA:13049]

Pathway: pentose and glucuronate interconversion (carbohydrate metabolism) in Falsochrobactrum shanghaiense.
